A KEGG organism pathway
Organism: Pyxicephalus adspersus (African bullfrog) (Eukaryotes > Animals > Amphibians > Anura)
Derived from the reference map by orthology, which does not show that the pathway is active here.
Only part of this genome's gene assignments is listed here.

Interactions and regulation (reference wiring, genes placed by orthology):
  Key: -> activation, -| inhibition, => induced expression, =| repressed expression, --- binding, -+- dissociation, ..> indirect effect, -/- lost interaction, ... state change.
  BMAL1 => HLF
  HLF => BMAL1

Genes:
  BMAL1 (140338197): aryl hydrocarbon receptor nuclear translocator-like protein 1 [K02296]
  GSK3B (140321686): glycogen synthase kinase 3 beta [K03083; EC 2.7.11.26]
  HLF (140325656): hepatic leukemia factor [K09057]
  ATXN2 (140333880): ataxin-2 [K23625]
  ATXN2L (140335005): ataxin-2 [K23625]
  140321322: protein LSM12 [K23643]
  LSM12 (140333198): protein LSM12 [K23643]

The pathway described above: Circadian rhythm - fly - Pyxicephalus adspersus (African bullfrog)
KEGG pathway pads04711
Class: Organismal Systems > Environmental adaptation
